MapMan bin: Multi-process regulation > Programmed Cell Death (PCD) system > vacuole-mediated cell death > metacaspase-like regulator (MCP1)
Species: Trifolium pratense
Database: MapMan bin assignment (PLAZA 5.0)
Identifier: 27.2.4.2
Parent bin: Multi-process regulation > Programmed Cell Death (PCD) system > vacuole-mediated cell death

Genes assigned to this bin (9):
TPR.G10192, TPR.G20548, TPR.G34514, TPR.G40270, TPR.G34509, TPR.G25210, TPR.G15001, TPR.G40267, TPR.G25233
